Organism: Leersia perrieri
Source: PlantRegMap (part 2 of 3)
Method: promoter motif matches that lie in conserved elements or pass the FunTFBS conservation filter

Targets with a motif in a conserved element, continued:
LPERR05G19390, LPERR07G23550, LPERR12G12680, LPERR03G25760, LPERR06G00510, LPERR06G02720, LPERR03G13310, LPERR01G35880, LPERR07G23560, LPERR09G05480, LPERR07G06640, LPERR04G12130, LPERR05G12180, LPERR01G34020, LPERR06G21850, LPERR03G29090, LPERR12G16120, LPERR05G00440, LPERR06G18520, LPERR05G22210, LPERR06G12200, LPERR03G17980, LPERR02G10600, LPERR04G12580, LPERR10G15080,
LPERR09G08960, LPERR02G10430, LPERR10G04570, LPERR07G04260, LPERR02G00880, LPERR03G33250, LPERR04G20470, LPERR11G07790, LPERR03G27810, LPERR03G34120, LPERR01G38470, LPERR11G09770, LPERR06G13950, LPERR03G04530, LPERR09G09570, LPERR01G21820, LPERR08G07690, LPERR03G10160, LPERR01G25760, LPERR06G10860, LPERR04G20520, LPERR01G26020, LPERR09G15480, LPERR01G31250, LPERR02G06890,
LPERR12G16490, LPERR06G16960, EPlLPEG00000000225, LPERR09G02280, LPERR04G07330, LPERR03G14560, LPERR02G00140, LPERR01G37350, LPERR05G14430, LPERR08G09690, LPERR01G13050, LPERR02G09550, LPERR11G03950, LPERR06G07710, LPERR12G03390, LPERR02G22120, LPERR04G06950, LPERR07G07380, LPERR04G20050, LPERR02G23990, LPERR08G08450, LPERR03G23690, LPERR02G13260, LPERR06G01380, LPERR02G17560,
LPERR08G01410, LPERR08G10680, LPERR08G01350, LPERR05G00960, LPERR05G14160, LPERR12G05690, LPERR05G21190, LPERR03G30400, LPERR04G22250, LPERR10G09100, LPERR08G03760, LPERR05G14230, LPERR07G14300, LPERR03G04510, LPERR02G12090, LPERR08G05000, LPERR08G17300, LPERR03G18630, LPERR02G21490, LPERR11G10910, LPERR03G12560, LPERR01G18840, LPERR06G06570, LPERR01G30570, LPERR06G04340,
LPERR01G36810, LPERR03G25960, LPERR09G08270, LPERR07G03520, LPERR05G01870, LPERR03G12570, LPERR10G14320, LPERR03G14890, LPERR02G20680, LPERR05G15970, LPERR04G17710, LPERR03G13380, LPERR10G09020, LPERR10G09000, EPlLPEG00000000691, LPERR09G10770, LPERR02G26120, LPERR02G26160, LPERR03G25490, LPERR04G10120, LPERR02G06900, LPERR07G21780, LPERR03G29340, LPERR05G20050, LPERR03G15010,
LPERR06G17940, LPERR03G12200, LPERR10G03820, LPERR03G12320, LPERR05G23610, LPERR01G33900, LPERR04G12660, LPERR02G28800, LPERR12G09490, LPERR01G04020, LPERR01G07450, LPERR12G07380, LPERR09G12540, LPERR06G00620, LPERR10G04420, LPERR03G08830, LPERR05G18960, LPERR03G23080, LPERR05G03970, LPERR12G11010, LPERR02G22370, LPERR07G05760, LPERR01G02610, PSD2, LPERR01G18650,
LPERR03G32970, LPERR04G16720, LPERR01G11970, LPERR07G19460, LPERR02G01570, LPERR04G11890, LPERR02G16440, LPERR10G04060, LPERR04G11650, LPERR11G03560, LPERR04G12240, LPERR02G15690, LPERR03G11860, LPERR01G31130, LPERR03G24810, LPERR09G09680, LPERR07G13680, LPERR05G10020, LPERR10G07150, EPlLPEG00000000101, LPERR04G04820, LPERR04G19970, LPERR01G02940, LPERR03G08980, LPERR07G20040,
LPERR04G08430, LPERR10G11280, LPERR08G07020, LPERR05G17910, LPERR06G13130, LPERR01G22300, LPERR11G08750, LPERR06G03770, EPlLPEG00000001595, LPERR04G17030, LPERR03G26270, LPERR03G10680, LPERR12G11900, LPERR06G06370, LPERR11G12740, LPERR04G23930, LPERR06G21640, LPERR01G36280, LPERR09G10130, LPERR06G22010, LPERR04G19020, LPERR08G05040, LPERR06G04280, LPERR04G24280, LPERR09G01520,
LPERR01G03130, LPERR08G03030, LPERR03G14570, LPERR02G06590, LPERR07G20570, LPERR05G03790, LPERR08G01450, LPERR04G15550, LPERR03G34020, LPERR05G09120, LPERR08G07500, LPERR03G01160, LPERR03G19750, LPERR01G22040, LPERR03G32750, LPERR04G25280, LPERR02G05590, LPERR01G38510, EPlLPEG00000001378, LPERR02G03200, LPERR08G05530, LPERR06G17060, LPERR07G12260, EPlLPEG00000001256, LPERR01G07650,
LPERR05G21780, LPERR08G11930, LPERR05G12340, LPERR01G31770, LPERR03G33000, LPERR04G25000, LPERR03G10090, LPERR05G15820, LPERR05G02830, LPERR12G03710, LPERR07G01620, LPERR07G21950, LPERR08G05700, LPERR05G22660, LPERR07G00450, LPERR09G14150, LPERR03G02840, LPERR01G01680, LPERR01G23760, LPERR03G07430, LPERR03G15840, LPERR09G15940, LPERR06G01860, LPERR01G26240, LPERR02G15030,
LPERR01G25990, LPERR06G22250, LPERR11G01060, LPERR06G13600, LPERR03G18090, LPERR03G28460, LPERR03G15440, LPERR02G25960, LPERR01G32110, LPERR12G07750, LPERR01G01140, LPERR09G03390, LPERR01G16920, LPERR04G08110, LPERR01G20800, LPERR08G19570, LPERR08G18850, LPERR12G09930, LPERR10G11260, LPERR02G12520, LPERR07G19780, LPERR08G01890, LPERR05G01670, LPERR01G00590, LPERR10G14280,
LPERR01G05650, LPERR02G19020, LPERR02G31510, LPERR07G18490, LPERR01G33330, LPERR03G01490, LPERR02G30530, LPERR04G22410, LPERR06G15720, LPERR02G21770, LPERR06G09040, LPERR12G13900, LPERR10G11920, LPERR09G11990, LPERR09G02720, LPERR09G09480, LPERR06G16820, LPERR06G07810, LPERR01G37430, LPERR01G25590, LPERR03G35680, LPERR11G19060, LPERR05G22860, LPERR04G14880, LPERR07G08490,
LPERR06G19740, LPERR02G00100, LPERR01G33700, LPERR05G11510, LPERR03G12780, LPERR01G13910, LPERR02G23880, LPERR05G20420, LPERR01G09830, LPERR02G18390, LPERR04G14800, LPERR01G30180, LPERR06G21130, LPERR01G37520, LPERR09G14030, LPERR02G05150, LPERR07G23350, LPERR03G21290, LPERR05G04220, LPERR02G28110, LPERR02G02040, LPERR01G26730, LPERR12G01330, LPERR08G15310, LPERR02G00940,
LPERR01G35410, LPERR04G00250, LPERR04G18040, LPERR02G10070, LPERR06G15080, LPERR02G29940, LPERR03G32050, LPERR02G06810, LPERR07G20100, LPERR04G15180, LPERR02G17920, LPERR11G05310, LPERR01G24580, LPERR04G16190, LPERR02G03000, LPERR03G12150, LPERR02G22760, LPERR07G06730, LPERR06G05800, LPERR03G03720, LPERR01G21720, LPERR06G16410, LPERR12G01150, LPERR09G12650, LPERR03G05080,
LPERR01G30390, LPERR12G11150, LPERR02G06180, LPERR03G07010, EPlLPEG00000001935, LPERR01G36170, LPERR08G04080, LPERR04G24350, LPERR04G21500, LPERR08G15570, LPERR03G09320, LPERR03G10510, LPERR08G01300, LPERR03G02920, LPERR03G07080, LPERR02G23140, EPlLPEG00000000964, LPERR04G14480, EPlLPEG00000001711, LPERR09G05920, LPERR11G07470, LPERR03G31910, LPERR01G10080, LPERR09G07370, LPERR07G05960,
LPERR03G34980, LPERR03G18080, LPERR03G09890, LPERR09G16490, LPERR01G14820, LPERR02G29220, LPERR08G02590, LPERR09G00280, LPERR01G29830, LPERR02G21860, LPERR04G12160, LPERR01G33720, LPERR03G11800, LPERR02G10830, LPERR07G09750, LPERR10G00150, LPERR09G05750, LPERR02G01350, LPERR03G11920, LPERR12G13920, LPERR05G16110, LPERR06G15640, LPERR02G08240, LPERR08G11980, LPERR05G21620,
LPERR02G20310, LPERR02G05880, LPERR06G10180, LPERR05G03920, LPERR01G09090, LPERR01G04260, LPERR09G16160, LPERR12G02750, LPERR11G12140, LPERR02G06580, LPERR03G08120, LPERR11G13570, LPERR04G17910, LPERR09G16100, LPERR11G02640, LPERR02G29280, LPERR03G12490, LPERR03G33300, LPERR12G13640, LPERR01G17020, LPERR12G01400, LPERR06G08890, LPERR09G11800, LPERR03G29330, LPERR03G29660,
LPERR02G24140, LPERR07G20090, LPERR06G16360, LPERR10G10060, LPERR04G21270, LPERR01G25680, LPERR06G17190, LPERR02G04520, LPERR08G04430, LPERR06G01750, LPERR01G32430, LPERR06G22510, LPERR01G08750, LPERR02G02150, LPERR04G08340, LPERR01G35300, LPERR05G09420, LPERR02G18200, LPERR01G26710, LPERR05G07840, LPERR01G33450, LPERR01G09380, LPERR06G06240, LPERR03G13640, LPERR09G07900,
LPERR01G39460, LPERR01G39860, LPERR10G11590, LPERR01G08020, LPERR11G02990, LPERR03G06530, LPERR02G08620, LPERR07G01640, LPERR01G24230, LPERR03G04670, LPERR02G06950, LPERR07G04570, LPERR07G10480, LPERR01G37180, LPERR01G09510, LPERR06G05890, LPERR09G14140, LPERR04G00460, LPERR03G23620, LPERR06G11600, LPERR07G07090, LPERR10G06980, LPERR09G00130, LPERR11G15070, LPERR03G24530,
LPERR03G23340, LPERR06G09500, LPERR08G12720, LPERR05G21000, LPERR02G27320, LPERR06G06790, LPERR01G15950, LPERR01G15940, LPERR07G07050, LPERR03G22500, LPERR02G06240, LPERR06G01360, LPERR03G23270, LPERR06G06090, LPERR01G19500, LPERR08G15330, LPERR05G18600, LPERR09G11010, LPERR02G31040, LPERR01G31750, LPERR01G09110, LPERR07G23890, LPERR04G09750, LPERR11G05320, LPERR03G28470,
LPERR02G30080, LPERR04G09000, LPERR02G02750, LPERR02G24040, LPERR01G39540, LPERR05G02860, LPERR10G05380, LPERR08G06480, LPERR09G02080, LPERR05G12740, LPERR04G23090, LPERR08G13290, LPERR09G09520, LPERR08G12050, LPERR01G07640, LPERR11G01670, LPERR03G24940, LPERR06G17530, LPERR05G00030, LPERR01G32210, LPERR01G21790, LPERR03G06940, LPERR02G05960, LPERR11G20240, LPERR01G32170,
LPERR05G18460, LPERR04G07370, LPERR01G35920, LPERR11G01950, LPERR05G18280, LPERR03G06390, LPERR03G35050, LPERR10G10670, LPERR04G05750, LPERR01G37570, LPERR01G16110, LPERR03G28850, LPERR10G12510, LPERR04G18390, LPERR06G04270, LPERR04G17810, LPERR03G32300, LPERR10G07810, LPERR03G11820, LPERR01G40240, LPERR04G20250, LPERR02G21020, LPERR01G31350, LPERR08G04090, LPERR02G03910,
LPERR06G02430, LPERR10G07010, LPERR01G16420, LPERR06G20990, LPERR06G02480, LPERR01G28730, LPERR01G31400, LPERR10G00540, LPERR08G14730, LPERR02G02390, LPERR03G10800, LPERR10G14690, LPERR02G22500, LPERR06G18040, LPERR12G12950, LPERR02G15110, LPERR08G12630, LPERR04G07560, LPERR09G06950, LPERR01G40080, LPERR03G12430, LPERR02G25540, LPERR03G13810, LPERR05G03310, LPERR08G06150,
LPERR03G13120, LPERR10G13990, LPERR06G22660, LPERR03G27730, LPERR03G15330, LPERR02G03740, LPERR08G20550, LPERR09G15880, LPERR06G21250, LPERR04G00030, LPERR06G04670, LPERR06G17510, LPERR12G08840, LPERR04G19570, LPERR01G12180, LPERR04G23580, LPERR09G07550, LPERR01G19900, LPERR08G01750, LPERR03G26200, LPERR03G05720, LPERR06G04250, LPERR02G24330, LPERR02G27830, LPERR01G10180,
LPERR03G05410, LPERR01G04150, LPERR01G36700, LPERR02G23500, LPERR01G23470, LPERR07G08190, LPERR06G11410, LPERR01G36160, LPERR11G08490, LPERR05G12230, LPERR05G18210, LPERR01G22750, LPERR06G04110, LPERR01G35900, LPERR02G28740, LPERR07G16730, LPERR02G11610, LPERR06G08200, LPERR01G35980, EPlLPEG00000001208, LPERR04G14700, LPERR11G10260, LPERR08G13990, LPERR03G09340, LPERR06G17850,
LPERR01G32260, LPERR05G11200, LPERR07G02900, LPERR10G06790, LPERR11G17500, LPERR06G04350, LPERR03G08750, LPERR06G16880, LPERR01G29020, LPERR10G06010, LPERR03G06380, LPERR12G08360, LPERR03G16610, EPlLPEG00000001542, LPERR12G01510, LPERR04G08450, LPERR07G09490, LPERR01G34320, LPERR08G06960, LPERR01G39880, LPERR01G16540, LPERR01G29790, LPERR07G23470, LPERR09G08820, LPERR03G17920,
LPERR01G11110, LPERR12G13220, LPERR10G03070, LPERR12G04140, LPERR05G20830, LPERR03G32410, LPERR06G12840, LPERR02G11600, LPERR01G35720, LPERR05G12100, LPERR04G22450, LPERR01G05170, LPERR01G22370, LPERR12G01460, LPERR11G16100, LPERR11G02560, LPERR01G36380, LPERR06G05270, LPERR09G03090, LPERR01G35480, LPERR06G17330, LPERR01G05200, LPERR11G03290, LPERR02G31710, LPERR03G19390,
LPERR07G14030, LPERR11G15090, LPERR11G01960, LPERR04G18620, LPERR03G14440, LPERR12G01950, LPERR01G23080, LPERR09G01820, LPERR03G29570, LPERR09G11560, LPERR03G17360, LPERR06G22950, LPERR01G04490, EPlLPEG00000000962, LPERR02G24350, LPERR03G26070, LPERR03G32710, LPERR01G03360, LPERR04G20860, LPERR10G14020, LPERR01G19030, LPERR04G08640, LPERR04G24630, LPERR02G24060, LPERR11G17570,
LPERR04G18810, LPERR02G27250, LPERR03G28010, LPERR01G31960, LPERR05G21060, LPERR02G30740, LPERR06G21460, LPERR07G23460, LPERR03G20390, LPERR08G14270, LPERR07G01550, LPERR08G17150, LPERR08G15230, LPERR05G08710, LPERR03G25860, LPERR03G10620, LPERR05G04690, LPERR01G32550, LPERR05G21300, LPERR02G15930, LPERR07G15580, LPERR07G04750, LPERR03G02400, LPERR01G03900, LPERR05G12560,
LPERR03G28790, LPERR07G07040, LPERR06G03820, LPERR03G22720, LPERR02G11740, LPERR07G22900, LPERR12G03370, LPERR03G05580, LPERR03G05190, LPERR02G07790, LPERR01G36610, LPERR09G13300, LPERR01G23540, LPERR04G14420, LPERR08G17940, LPERR04G09240, LPERR02G20220, LPERR02G31900, LPERR01G04640, LPERR09G09110, LPERR01G34790, LPERR05G01010, LPERR08G01140, LPERR01G10800, LPERR02G13430,
LPERR05G03780, LPERR07G04110, LPERR01G36770, LPERR01G36390, LPERR02G27360, LPERR04G16960, LPERR03G05160, LPERR12G08030, LPERR08G18360, LPERR03G03890, LPERR09G15150, LPERR03G13390, LPERR12G01180, LPERR01G36520, LPERR01G15500, LPERR04G00290, LPERR03G18020, LPERR06G01530, LPERR03G25140, LPERR04G16530, LPERR05G13030, LPERR12G15850, LPERR02G10720, LPERR01G16080, LPERR06G10170,
LPERR08G08020, LPERR07G18500, LPERR05G21740, LPERR03G09330, LPERR03G28130, LPERR06G17520, LPERR03G24750, LPERR04G25450, LPERR01G05840, LPERR07G00810, LPERR03G13570, LPERR12G12090, LPERR04G10340, RBCS, LPERR06G16720, LPERR01G10240, LPERR01G39770, LPERR04G17260, LPERR03G24020, LPERR07G01590, LPERR06G23720, LPERR04G15720, LPERR02G19200, LPERR07G15960, LPERR08G06530,
LPERR11G18560, LPERR01G36060, LPERR10G11550, LPERR04G11670, LPERR06G22890, LPERR02G05520, LPERR03G08880, LPERR01G10750, LPERR06G22630, LPERR02G26260, LPERR02G01200, LPERR05G00820, LPERR06G07440, LPERR01G18770, LPERR04G00780, LPERR10G11820, LPERR09G05450, LPERR01G31520, LPERR08G14820, LPERR11G19150, LPERR11G12340, LPERR05G00140, LPERR08G05940, LPERR02G30550, LPERR03G12690,
LPERR05G22310, LPERR08G16050, LPERR03G28170, LPERR03G06660, LPERR04G16470, LPERR07G16710, LPERR03G13450, LPERR01G31990, LPERR07G19360, LPERR12G10330, LPERR07G06420, LPERR01G34110, LPERR11G01130, LPERR02G21460, LPERR11G16600, LPERR05G19760, LPERR02G22040, LPERR03G05760, LPERR07G00980, LPERR02G05950, LPERR02G11670, LPERR05G17070, LPERR03G00780, LPERR08G17250, LPERR04G16710,
LPERR05G13090, LPERR02G12260, LPERR10G13580, LPERR09G13080, LPERR05G06540, LPERR09G08880, LPERR02G06770, LPERR03G07510, LPERR01G05870, LPERR01G33930, LPERR05G12770, LPERR01G04010, LPERR02G04130, LPERR09G07000, LPERR07G16910, LPERR02G23630, LPERR07G03050, LPERR01G21470, LPERR11G03280, LPERR02G28160, LPERR06G05760, LPERR11G01260, LPERR01G32940, LPERR03G28890, LPERR02G25340,
LPERR02G31530, LPERR08G13360, LPERR11G12950, LPERR04G00510, LPERR08G15100, LPERR04G17090, LPERR04G05460, LPERR05G03710, LPERR12G11780, LPERR03G04420, LPERR04G16410, LPERR02G18620, LPERR01G26840, LPERR10G15460, LPERR01G18550, LPERR07G24100, LPERR01G02010, LPERR01G23040, LPERR05G21570, LPERR01G25640, LPERR01G18050, LPERR10G01740, LPERR10G10830, LPERR12G07010, LPERR03G01620,
LPERR07G17830, LPERR12G05060, LPERR03G25900, LPERR04G26200, LPERR02G04320, LPERR11G01520, LPERR12G05070, LPERR02G17010, LPERR09G09770, EPlLPEG00000000557, LPERR08G14530, LPERR05G01090, LPERR02G27490, LPERR09G15490, LPERR02G17120, LPERR07G20590, LPERR01G03150, LPERR11G10860, LPERR02G05530, LPERR04G10100, LPERR02G02000, LPERR03G03100, LPERR01G27940, LPERR08G11560, LPERR08G19360,
LPERR02G25980, LPERR12G10800, LPERR09G12930, LPERR03G11650, LPERR11G14810, LPERR01G37410, LPERR09G13420, LPERR01G32710, LPERR02G03010, LPERR03G02650, LPERR06G00900, LPERR03G10150, LPERR11G02190, LPERR04G20680, LPERR11G13630, LPERR05G06290, LPERR08G01680, LPERR06G08520, LPERR01G26970, LPERR08G15000, LPERR05G14810, LPERR09G13870, LPERR06G10380, LPERR03G33840, LPERR07G13930,
LPERR02G22210, LPERR03G06690, LPERR10G00500, LPERR02G30880, LPERR02G13070, LPERR12G04560, LPERR06G04730, LPERR01G21320, LPERR03G21270, LPERR06G08210, LPERR01G27960, LPERR02G22300, LPERR10G02280, LPERR01G04100, LPERR06G06060, LPERR01G34030, LPERR07G03650, LPERR02G23160, LPERR01G29700, LPERR06G16710, LPERR02G00430, LPERR03G02190, LPERR05G18470, LPERR10G15100, LPERR06G15050,
LPERR02G03920, LPERR11G02160, LPERR03G15090, LPERR05G18940, MED4, LPERR01G21200, LPERR04G00700, LPERR09G13770, LPERR01G34800, LPERR02G19880, LPERR03G10300, LPERR03G07250, LPERR11G08170, LPERR10G14430, LPERR03G08520, LPERR12G11080, LPERR03G33470, LPERR02G24450, LPERR05G09390, LPERR09G03220, LPERR10G06540, LPERR06G00780, LPERR07G17530, LPERR08G12750, LPERR11G10850,
LPERR04G08320, LPERR03G25190, LPERR05G11140, LPERR06G11430, LPERR09G09300, LPERR10G14040, LPERR01G29820, LPERR01G23050, LPERR02G29780, LPERR03G16920, LPERR02G22420, LPERR07G09720, LPERR09G09850, LPERR06G19570, LPERR04G16280, LPERR03G03370, LPERR01G10270, LPERR04G19590, LPERR01G02070, LPERR06G19390, LPERR08G16680, LPERR06G03510, LPERR05G22890, LPERR08G17050, LPERR03G25060,
LPERR03G09680, LPERR02G22080, LPERR06G21050, LPERR06G17500, LPERR02G28150, LPERR05G09060, LPERR04G06600, LPERR08G15820, LPERR04G18830, LPERR06G19490, LPERR06G09620, LPERR04G25140, LPERR04G19230, LPERR11G07000, LPERR02G06650, LPERR03G24230, LPERR11G02630, LPERR07G06180, LPERR02G19390, LPERR01G03010, LPERR07G04280, LPERR12G03170, LPERR06G07410, LPERR02G23150, LPERR01G35210,
LPERR06G06600, EPlLPEG00000001488, LPERR03G15550, LPERR05G02970, LPERR01G28150, LPERR07G22520, LPERR05G17080, LPERR08G04450, LPERR02G18850, LPERR02G00390, LPERR07G21540, LPERR04G25320, EPlLPEG00000001255, LPERR04G05520, LPERR04G10500, LPERR01G33110, LPERR06G16810, LPERR01G32230, LPERR07G06630, LPERR10G13800, LPERR04G15450, LPERR09G07610, LPERR02G00710, LPERR08G20420, LPERR03G05700,
LPERR02G10010, LPERR05G15570, LPERR04G08250, LPERR04G07180, LPERR02G30610, LPERR04G24240, LPERR06G22160, LPERR06G20410, LPERR04G11420, LPERR05G11570, LPERR06G06580, LPERR09G11090, LPERR04G12700, LPERR04G23130, LPERR04G19160, LPERR07G21990, LPERR01G08410, LPERR02G01280, LPERR01G39700, LPERR09G06070, LPERR03G07650, LPERR05G15030, LPERR02G03290, LPERR03G10230, LPERR03G17300,
LPERR12G15110, LPERR07G04220, LPERR02G14100, LPERR10G11430, LPERR05G17720, LPERR09G07660, LPERR05G20490, LPERR05G20310, LPERR01G06010, LPERR03G02950, LPERR09G15060, LPERR11G00760, LPERR08G08950, LPERR12G17080, LPERR04G12690, LPERR05G08250, LPERR05G09710, LPERR06G21630, LPERR08G09260, LPERR09G14510, LPERR01G21770, LPERR08G12060, LPERR06G23680, LPERR07G09180, LPERR01G10540,
LPERR01G10480, LPERR08G15690, LPERR03G35560, LPERR06G07340, LPERR11G02720, LPERR01G27400, LPERR01G26400, LPERR03G08940, LPERR03G33880, LPERR03G27870, LPERR05G21650, LPERR02G17790, LPERR12G08830, LPERR04G03870, LPERR02G28430, LPERR01G11600, LPERR02G27730, LPERR08G02000, LPERR02G24760, COQ3, LPERR05G15120, LPERR07G16180, LPERR12G15210, LPERR04G23750, GCP1,
LPERR02G14460, LPERR07G16270, LPERR08G03480, LPERR01G02580, LPERR02G19120, LPERR10G15350, LPERR02G21640, LPERR01G04930, LPERR07G05920, LPERR07G20440, LPERR01G05690, LPERR10G06820, LPERR03G29900, LPERR12G05110, LPERR02G16810, LPERR06G08290, LPERR08G02510, LPERR03G08840, LPERR04G10970, LPERR01G27560, LPERR05G23860, LPERR02G15600, LPERR07G01630, LPERR02G09190, LPERR08G16990,
LPERR08G11720, LPERR08G01480, LPERR06G02190, LPERR09G01770, LPERR01G35500, LPERR03G22490, LPERR12G05300, LPERR06G20270, LPERR07G17860, LPERR02G27640, LPERR10G12880, LPERR02G22610, LPERR10G08270, LPERR08G08220, LPERR08G03050, LPERR02G29010, LPERR01G03350, LPERR06G19730, LPERR03G08330, LPERR02G23350, LPERR09G00720, LPERR06G22350, LPERR05G05110, LPERR03G33630, LPERR04G11780,
LSM4, LPERR02G20030, LPERR02G24910, LPERR03G25450, LPERR02G26140, LPERR01G21350, LPERR09G01020, LPERR06G01770, MLO, LPERR10G05650, LPERR02G08750, LPERR01G06590, LPERR11G02410, LPERR05G07890, EPlLPEG00000001376, LPERR06G14720, LPERR07G14490, LPERR01G30290, LPERR02G01380, LPERR07G21770, LPERR06G06880, LPERR02G15380, LPERR02G05540, LPERR03G14380, LPERR06G23740,
LPERR03G12510, LPERR11G12400, LPERR06G11080, LPERR07G02700, LPERR10G15360, LPERR12G02060, LPERR03G32760, LPERR04G19710, LPERR04G20910, LPERR08G09390, LPERR05G23680, LPERR04G18320, LPERR10G09260, LPERR03G01400, LPERR08G08560, LPERR01G07120, LPERR03G00170, LPERR08G15610, LPERR05G17260, LPERR02G12700, LPERR06G02460, LPERR04G04790, LPERR05G00340, LPERR03G28240, LPERR11G13390,
LPERR01G28850, LPERR11G03790, LPERR09G15360, LPERR01G03380, LPERR05G05770, LPERR02G21970, LPERR01G03930, LPERR09G11590, LPERR02G16190, LPERR07G12370, LPERR02G31610, LPERR03G31460, LPERR10G15330, LPERR08G15140, LPERR03G28680, LPERR03G18390, LPERR01G28410, LPERR02G07120, EPlLPEG00000001698, LPERR01G02300, LPERR05G17830, LPERR03G14820, LPERR02G10060, LPERR08G07730, LPERR03G11500,
LPERR03G12800, LPERR11G08000, LPERR03G21220, LPERR08G11550, LPERR04G06590, LPERR03G04460, LPERR08G17460, LPERR07G10210, LPERR09G00190, LPERR11G01320, LPERR03G12010, LPERR02G22690, LPERR09G11730, LPERR03G02700, LPERR09G00070, LPERR01G24470, LPERR01G05490, LPERR01G06170, LPERR06G21230, LPERR03G29770, LPERR07G20470, LPERR04G22240, LPERR04G22920, LPERR07G22200, LPERR03G26610,
LPERR02G27870, LPERR10G14890, LPERR05G21520, LPERR01G24450, LPERR01G22780, LPERR04G11660, LPERR07G13430, LPERR03G19690, LPERR03G15480, LPERR02G15410, LPERR02G25910, LPERR08G20350, LPERR09G07010, LPERR10G07860, LPERR09G03400, LPERR02G30570, LPERR06G21060, LPERR12G14800, LPERR06G04700, LPERR02G26870, LPERR11G18580, LPERR01G07680, LPERR08G03180, LPERR05G15060, LPERR03G11360,
LPERR06G23130, LPERR03G00540, LPERR05G02030, LPERR05G04630, LPERR07G01830, LPERR07G22600, LPERR03G32640, LPERR07G11020, LPERR07G23570, LPERR06G01640, LPERR09G06930, LPERR03G12270, LPERR01G04170, LPERR04G13640, LPERR09G15220, EPlLPEG00000001041, LPERR10G05660, LPERR03G16990, LPERR02G01500, LPERR08G01800, LPERR05G14950, LPERR08G03220, LPERR06G17230, LPERR02G30640, LPERR04G23160,
LPERR02G08260, LPERR07G24110, LPERR09G05780, LPERR01G03530, LPERR05G02710, LPERR05G01390, LPERR12G13460, LPERR12G06320, LPERR01G40160, LPERR05G08720, LPERR06G05170, LPERR02G24770, LPERR06G05540, LPERR09G10700, LPERR02G29050, LPERR08G19260, LPERR07G16440, LPERR02G02140, LPERR03G22860, LPERR03G12520, LPERR06G16760, LPERR03G22240, LPERR01G16450, LPERR09G13210, LPERR04G23650,
LPERR04G20340, LPERR02G26770, LPERR08G20640, LPERR02G26360, LPERR01G09370, LPERR08G12300, LPERR05G20210, LPERR06G03530, LPERR04G17780, LPERR07G22660, LPERR06G08990, LPERR01G04650, LPERR07G11340, LPERR01G28190, LPERR02G27800, LPERR03G11580, LPERR02G17830, LPERR07G21610, LPERR02G14250, LPERR03G03120, LPERR04G17880, LPERR12G02780, EPlLPEG00000001922, LPERR11G16490, LPERR07G11650,
LPERR04G18150, LPERR03G06810, LPERR01G28540, LPERR06G16490, LPERR07G02120, LPERR08G10290, LPERR02G17370, LPERR02G19740, LPERR10G14360, LPERR03G09660, LPERR05G20480, LPERR09G13340, LPERR04G10350, LPERR07G22840, LPERR03G02670, LPERR04G13860, LPERR06G12340, LPERR04G04960, LPERR01G31120, LPERR09G04380, LPERR02G06990, LPERR11G14740, LPERR03G06560, LPERR10G08470, LPERR02G30480,
LPERR01G12230, LPERR06G12600, LPERR12G13120, LPERR05G04700, LPERR03G18320, GATA, LPERR09G13150, LPERR04G16210, LPERR05G05840, LPERR02G15020, LPERR01G06740, LPERR01G27680, LPERR04G03610, LPERR01G31840, LPERR07G00510, LPERR04G12550, LPERR06G19350, LPERR01G06680, LPERR11G10160, LPERR02G16330, LPERR04G14570, LPERR02G30680, LPERR03G32910, LPERR05G15180, LPERR01G05510,
LPERR04G24620, LPERR01G07760, LPERR10G13980, LPERR03G19170, LPERR04G18840, LPERR10G08440, LPERR01G34190, LPERR08G14220, LPERR02G31300, LPERR05G15160, LPERR04G16860, LPERR07G16010, LPERR06G03900, LPERR03G02500, LPERR04G24480, LPERR11G10270, LPERR07G18590, LPERR01G00220, LPERR03G28840, LPERR06G19910, LPERR03G07420, EPlLPEG00000000096, LPERR02G31590, LPERR06G08470, LPERR06G15020,
LPERR08G10650, LPERR01G30170, LPERR01G39130, LPERR04G20620, LPERR10G13890, LPERR07G18630, LPERR02G05750, LPERR01G20480, LPERR06G03800, LPERR03G32370, LPERR02G15010, LPERR08G03590, LPERR02G25370, LPERR01G32330, LPERR04G04990, LPERR01G37250, LPERR08G09100, LPERR01G05850, LPERR02G21570, LPERR02G05010, LPERR03G31110, LPERR05G21050, LPERR02G21950, LPERR10G08830, LPERR03G18200,
LPERR08G17660, LPERR01G26490, LPERR06G03640, LPERR06G13040, LPERR07G05530, LPERR05G18660, LPERR04G03380, LPERR07G09190, LPERR11G16410, LPERR07G07030, LPERR10G12070, LPERR09G07450, LPERR09G11310, LPERR03G23670, LPERR10G14840, LPERR03G10120, LPERR03G35190, LPERR09G09130, LPERR05G22130, LPERR09G02380, LPERR01G31900, LPERR04G15260, LPERR12G01870, LPERR06G03580, LPERR05G00170,
LPERR08G19200, LPERR10G05050, LPERR01G37360, LPERR03G27980, LPERR06G20960, LPERR07G23270, LPERR03G09630, PURA, LPERR01G32590, LPERR10G10030, LPERR07G09210, LPERR02G15050, LPERR02G29020, LPERR09G08920, LPERR02G05790, LPERR10G15250, LPERR02G01680, LPERR04G07670, LPERR07G20310, LPERR10G14490, LPERR01G35350, LPERR06G19620, LPERR06G01270, LPERR03G13470, LPERR08G20450

Regulon: LPERR04G07940 targets
